HL.SW.v1.0.G022164 targets (part 1 of 2)
Humulus lupulus, PlantRegMap

Method: promoter scan with the factor's binding motif, no further support

Genes with the motif in their promoter (2361):
HL.SW.v1.0.G000056, HL.SW.v1.0.G000062, HL.SW.v1.0.G000071, HL.SW.v1.0.G000088, HL.SW.v1.0.G000092, HL.SW.v1.0.G000096, HL.SW.v1.0.G000136, HL.SW.v1.0.G000137, HL.SW.v1.0.G000143, HL.SW.v1.0.G000151, HL.SW.v1.0.G000155, HL.SW.v1.0.G000163, HL.SW.v1.0.G000172, HL.SW.v1.0.G000204, HL.SW.v1.0.G000205, HL.SW.v1.0.G000238, HL.SW.v1.0.G000253, HL.SW.v1.0.G000261, HL.SW.v1.0.G000275, HL.SW.v1.0.G000288, HL.SW.v1.0.G000349, HL.SW.v1.0.G000351, HL.SW.v1.0.G000382, HL.SW.v1.0.G000423, HL.SW.v1.0.G000431,
HL.SW.v1.0.G000433, HL.SW.v1.0.G000442, HL.SW.v1.0.G000461, HL.SW.v1.0.G000488, HL.SW.v1.0.G000508, HL.SW.v1.0.G000516, HL.SW.v1.0.G000518, HL.SW.v1.0.G000519, HL.SW.v1.0.G000561, HL.SW.v1.0.G000570, HL.SW.v1.0.G000587, HL.SW.v1.0.G000621, HL.SW.v1.0.G000624, HL.SW.v1.0.G000641, HL.SW.v1.0.G000643, HL.SW.v1.0.G000678, HL.SW.v1.0.G000680, HL.SW.v1.0.G000710, HL.SW.v1.0.G000715, HL.SW.v1.0.G000730, HL.SW.v1.0.G000827, HL.SW.v1.0.G000835, HL.SW.v1.0.G000894, HL.SW.v1.0.G000949, HL.SW.v1.0.G000972,
HL.SW.v1.0.G000981, HL.SW.v1.0.G000984, HL.SW.v1.0.G000987, HL.SW.v1.0.G000994, HL.SW.v1.0.G000995, HL.SW.v1.0.G001001, HL.SW.v1.0.G001002, HL.SW.v1.0.G001004, HL.SW.v1.0.G001011, HL.SW.v1.0.G001023, HL.SW.v1.0.G001026, HL.SW.v1.0.G001027, HL.SW.v1.0.G001090, HL.SW.v1.0.G001117, HL.SW.v1.0.G001175, HL.SW.v1.0.G001204, HL.SW.v1.0.G001274, HL.SW.v1.0.G001275, HL.SW.v1.0.G001298, HL.SW.v1.0.G001320, HL.SW.v1.0.G001321, HL.SW.v1.0.G001322, HL.SW.v1.0.G001339, HL.SW.v1.0.G001363, HL.SW.v1.0.G001396,
HL.SW.v1.0.G001412, HL.SW.v1.0.G001435, HL.SW.v1.0.G001444, HL.SW.v1.0.G001454, HL.SW.v1.0.G001490, HL.SW.v1.0.G001515, HL.SW.v1.0.G001519, HL.SW.v1.0.G001572, HL.SW.v1.0.G001574, HL.SW.v1.0.G001598, HL.SW.v1.0.G001608, HL.SW.v1.0.G001657, HL.SW.v1.0.G001665, HL.SW.v1.0.G001708, HL.SW.v1.0.G001738, HL.SW.v1.0.G001743, HL.SW.v1.0.G001758, HL.SW.v1.0.G001769, HL.SW.v1.0.G001796, HL.SW.v1.0.G001797, HL.SW.v1.0.G001841, HL.SW.v1.0.G001846, HL.SW.v1.0.G001856, HL.SW.v1.0.G001870, HL.SW.v1.0.G001875,
HL.SW.v1.0.G001884, HL.SW.v1.0.G001888, HL.SW.v1.0.G001970, HL.SW.v1.0.G001977, HL.SW.v1.0.G002003, HL.SW.v1.0.G002010, HL.SW.v1.0.G002028, HL.SW.v1.0.G002147, HL.SW.v1.0.G002185, HL.SW.v1.0.G002199, HL.SW.v1.0.G002201, HL.SW.v1.0.G002216, HL.SW.v1.0.G002231, HL.SW.v1.0.G002232, HL.SW.v1.0.G002245, HL.SW.v1.0.G002249, HL.SW.v1.0.G002277, HL.SW.v1.0.G002289, HL.SW.v1.0.G002341, HL.SW.v1.0.G002352, HL.SW.v1.0.G002369, HL.SW.v1.0.G002388, HL.SW.v1.0.G002394, HL.SW.v1.0.G002424, HL.SW.v1.0.G002454,
HL.SW.v1.0.G002483, HL.SW.v1.0.G002487, HL.SW.v1.0.G002507, HL.SW.v1.0.G002517, HL.SW.v1.0.G002526, HL.SW.v1.0.G002533, HL.SW.v1.0.G002571, HL.SW.v1.0.G002574, HL.SW.v1.0.G002594, HL.SW.v1.0.G002608, HL.SW.v1.0.G002609, HL.SW.v1.0.G002611, HL.SW.v1.0.G002635, HL.SW.v1.0.G002647, HL.SW.v1.0.G002669, HL.SW.v1.0.G002822, HL.SW.v1.0.G002824, HL.SW.v1.0.G002829, HL.SW.v1.0.G002840, HL.SW.v1.0.G002866, HL.SW.v1.0.G002867, HL.SW.v1.0.G002894, HL.SW.v1.0.G002897, HL.SW.v1.0.G002943, HL.SW.v1.0.G002946,
HL.SW.v1.0.G002947, HL.SW.v1.0.G002987, HL.SW.v1.0.G002988, HL.SW.v1.0.G003009, HL.SW.v1.0.G003015, HL.SW.v1.0.G003024, HL.SW.v1.0.G003062, HL.SW.v1.0.G003070, HL.SW.v1.0.G003073, HL.SW.v1.0.G003116, HL.SW.v1.0.G003117, HL.SW.v1.0.G003156, HL.SW.v1.0.G003172, HL.SW.v1.0.G003189, HL.SW.v1.0.G003191, HL.SW.v1.0.G003196, HL.SW.v1.0.G003224, HL.SW.v1.0.G003236, HL.SW.v1.0.G003254, HL.SW.v1.0.G003267, HL.SW.v1.0.G003273, HL.SW.v1.0.G003280, HL.SW.v1.0.G003304, HL.SW.v1.0.G003337, HL.SW.v1.0.G003346,
HL.SW.v1.0.G003365, HL.SW.v1.0.G003378, HL.SW.v1.0.G003379, HL.SW.v1.0.G003412, HL.SW.v1.0.G003430, HL.SW.v1.0.G003444, HL.SW.v1.0.G003504, HL.SW.v1.0.G003519, HL.SW.v1.0.G003545, HL.SW.v1.0.G003579, HL.SW.v1.0.G003596, HL.SW.v1.0.G003636, HL.SW.v1.0.G003647, HL.SW.v1.0.G003651, HL.SW.v1.0.G003684, HL.SW.v1.0.G003685, HL.SW.v1.0.G003696, HL.SW.v1.0.G003711, HL.SW.v1.0.G003714, HL.SW.v1.0.G003715, HL.SW.v1.0.G003724, HL.SW.v1.0.G003734, HL.SW.v1.0.G003744, HL.SW.v1.0.G003763, HL.SW.v1.0.G003772,
HL.SW.v1.0.G003776, HL.SW.v1.0.G003789, HL.SW.v1.0.G003798, HL.SW.v1.0.G003800, HL.SW.v1.0.G003858, HL.SW.v1.0.G003885, HL.SW.v1.0.G003886, HL.SW.v1.0.G003961, HL.SW.v1.0.G003995, HL.SW.v1.0.G004029, HL.SW.v1.0.G004032, HL.SW.v1.0.G004036, HL.SW.v1.0.G004063, HL.SW.v1.0.G004121, HL.SW.v1.0.G004185, HL.SW.v1.0.G004186, HL.SW.v1.0.G004206, HL.SW.v1.0.G004210, HL.SW.v1.0.G004236, HL.SW.v1.0.G004252, HL.SW.v1.0.G004281, HL.SW.v1.0.G004307, HL.SW.v1.0.G004338, HL.SW.v1.0.G004359, HL.SW.v1.0.G004364,
HL.SW.v1.0.G004391, HL.SW.v1.0.G004396, HL.SW.v1.0.G004432, HL.SW.v1.0.G004434, HL.SW.v1.0.G004548, HL.SW.v1.0.G004574, HL.SW.v1.0.G004576, HL.SW.v1.0.G004613, HL.SW.v1.0.G004684, HL.SW.v1.0.G004719, HL.SW.v1.0.G004740, HL.SW.v1.0.G004741, HL.SW.v1.0.G004754, HL.SW.v1.0.G004757, HL.SW.v1.0.G004775, HL.SW.v1.0.G004812, HL.SW.v1.0.G004826, HL.SW.v1.0.G004832, HL.SW.v1.0.G004833, HL.SW.v1.0.G004834, HL.SW.v1.0.G004851, HL.SW.v1.0.G004871, HL.SW.v1.0.G004883, HL.SW.v1.0.G004885, HL.SW.v1.0.G004897,
HL.SW.v1.0.G004909, HL.SW.v1.0.G004969, HL.SW.v1.0.G004979, HL.SW.v1.0.G004987, HL.SW.v1.0.G004994, HL.SW.v1.0.G005054, HL.SW.v1.0.G005058, HL.SW.v1.0.G005062, HL.SW.v1.0.G005111, HL.SW.v1.0.G005168, HL.SW.v1.0.G005177, HL.SW.v1.0.G005185, HL.SW.v1.0.G005233, HL.SW.v1.0.G005251, HL.SW.v1.0.G005253, HL.SW.v1.0.G005278, HL.SW.v1.0.G005315, HL.SW.v1.0.G005324, HL.SW.v1.0.G005328, HL.SW.v1.0.G005355, HL.SW.v1.0.G005361, HL.SW.v1.0.G005382, HL.SW.v1.0.G005395, HL.SW.v1.0.G005402, HL.SW.v1.0.G005410,
HL.SW.v1.0.G005411, HL.SW.v1.0.G005443, HL.SW.v1.0.G005460, HL.SW.v1.0.G005484, HL.SW.v1.0.G005545, HL.SW.v1.0.G005593, HL.SW.v1.0.G005601, HL.SW.v1.0.G005611, HL.SW.v1.0.G005616, HL.SW.v1.0.G005694, HL.SW.v1.0.G005696, HL.SW.v1.0.G005706, HL.SW.v1.0.G005748, HL.SW.v1.0.G005758, HL.SW.v1.0.G005759, HL.SW.v1.0.G005762, HL.SW.v1.0.G005801, HL.SW.v1.0.G005803, HL.SW.v1.0.G005805, HL.SW.v1.0.G005812, HL.SW.v1.0.G005848, HL.SW.v1.0.G005866, HL.SW.v1.0.G005886, HL.SW.v1.0.G005894, HL.SW.v1.0.G005970,
HL.SW.v1.0.G005974, HL.SW.v1.0.G005976, HL.SW.v1.0.G005985, HL.SW.v1.0.G005990, HL.SW.v1.0.G005995, HL.SW.v1.0.G006029, HL.SW.v1.0.G006064, HL.SW.v1.0.G006099, HL.SW.v1.0.G006112, HL.SW.v1.0.G006115, HL.SW.v1.0.G006123, HL.SW.v1.0.G006128, HL.SW.v1.0.G006129, HL.SW.v1.0.G006153, HL.SW.v1.0.G006159, HL.SW.v1.0.G006160, HL.SW.v1.0.G006161, HL.SW.v1.0.G006189, HL.SW.v1.0.G006250, HL.SW.v1.0.G006259, HL.SW.v1.0.G006266, HL.SW.v1.0.G006289, HL.SW.v1.0.G006335, HL.SW.v1.0.G006344, HL.SW.v1.0.G006350,
HL.SW.v1.0.G006355, HL.SW.v1.0.G006375, HL.SW.v1.0.G006406, HL.SW.v1.0.G006422, HL.SW.v1.0.G006467, HL.SW.v1.0.G006527, HL.SW.v1.0.G006558, HL.SW.v1.0.G006597, HL.SW.v1.0.G006631, HL.SW.v1.0.G006644, HL.SW.v1.0.G006675, HL.SW.v1.0.G006682, HL.SW.v1.0.G006684, HL.SW.v1.0.G006686, HL.SW.v1.0.G006687, HL.SW.v1.0.G006705, HL.SW.v1.0.G006764, HL.SW.v1.0.G006776, HL.SW.v1.0.G006798, HL.SW.v1.0.G006799, HL.SW.v1.0.G006841, HL.SW.v1.0.G006847, HL.SW.v1.0.G006882, HL.SW.v1.0.G006884, HL.SW.v1.0.G006901,
HL.SW.v1.0.G006905, HL.SW.v1.0.G006917, HL.SW.v1.0.G006938, HL.SW.v1.0.G006968, HL.SW.v1.0.G007006, HL.SW.v1.0.G007025, HL.SW.v1.0.G007033, HL.SW.v1.0.G007083, HL.SW.v1.0.G007202, HL.SW.v1.0.G007254, HL.SW.v1.0.G007255, HL.SW.v1.0.G007258, HL.SW.v1.0.G007261, HL.SW.v1.0.G007268, HL.SW.v1.0.G007274, HL.SW.v1.0.G007282, HL.SW.v1.0.G007285, HL.SW.v1.0.G007286, HL.SW.v1.0.G007288, HL.SW.v1.0.G007317, HL.SW.v1.0.G007363, HL.SW.v1.0.G007371, HL.SW.v1.0.G007378, HL.SW.v1.0.G007384, HL.SW.v1.0.G007400,
HL.SW.v1.0.G007408, HL.SW.v1.0.G007448, HL.SW.v1.0.G007473, HL.SW.v1.0.G007476, HL.SW.v1.0.G007500, HL.SW.v1.0.G007524, HL.SW.v1.0.G007534, HL.SW.v1.0.G007540, HL.SW.v1.0.G007562, HL.SW.v1.0.G007571, HL.SW.v1.0.G007574, HL.SW.v1.0.G007577, HL.SW.v1.0.G007607, HL.SW.v1.0.G007612, HL.SW.v1.0.G007662, HL.SW.v1.0.G007671, HL.SW.v1.0.G007675, HL.SW.v1.0.G007720, HL.SW.v1.0.G007725, HL.SW.v1.0.G007737, HL.SW.v1.0.G007775, HL.SW.v1.0.G007809, HL.SW.v1.0.G007840, HL.SW.v1.0.G007877, HL.SW.v1.0.G007884,
HL.SW.v1.0.G007956, HL.SW.v1.0.G007958, HL.SW.v1.0.G007962, HL.SW.v1.0.G008015, HL.SW.v1.0.G008032, HL.SW.v1.0.G008072, HL.SW.v1.0.G008079, HL.SW.v1.0.G008115, HL.SW.v1.0.G008132, HL.SW.v1.0.G008137, HL.SW.v1.0.G008168, HL.SW.v1.0.G008203, HL.SW.v1.0.G008213, HL.SW.v1.0.G008221, HL.SW.v1.0.G008222, HL.SW.v1.0.G008235, HL.SW.v1.0.G008237, HL.SW.v1.0.G008257, HL.SW.v1.0.G008283, HL.SW.v1.0.G008285, HL.SW.v1.0.G008321, HL.SW.v1.0.G008356, HL.SW.v1.0.G008401, HL.SW.v1.0.G008403, HL.SW.v1.0.G008411,
HL.SW.v1.0.G008445, HL.SW.v1.0.G008478, HL.SW.v1.0.G008490, HL.SW.v1.0.G008496, HL.SW.v1.0.G008499, HL.SW.v1.0.G008510, HL.SW.v1.0.G008582, HL.SW.v1.0.G008622, HL.SW.v1.0.G008646, HL.SW.v1.0.G008650, HL.SW.v1.0.G008667, HL.SW.v1.0.G008707, HL.SW.v1.0.G008708, HL.SW.v1.0.G008739, HL.SW.v1.0.G008754, HL.SW.v1.0.G008759, HL.SW.v1.0.G008785, HL.SW.v1.0.G008788, HL.SW.v1.0.G008800, HL.SW.v1.0.G008808, HL.SW.v1.0.G008816, HL.SW.v1.0.G008838, HL.SW.v1.0.G008839, HL.SW.v1.0.G008843, HL.SW.v1.0.G008844,
HL.SW.v1.0.G008872, HL.SW.v1.0.G008897, HL.SW.v1.0.G008924, HL.SW.v1.0.G008954, HL.SW.v1.0.G008961, HL.SW.v1.0.G009011, HL.SW.v1.0.G009030, HL.SW.v1.0.G009053, HL.SW.v1.0.G009067, HL.SW.v1.0.G009107, HL.SW.v1.0.G009134, HL.SW.v1.0.G009147, HL.SW.v1.0.G009150, HL.SW.v1.0.G009161, HL.SW.v1.0.G009163, HL.SW.v1.0.G009165, HL.SW.v1.0.G009176, HL.SW.v1.0.G009200, HL.SW.v1.0.G009210, HL.SW.v1.0.G009223, HL.SW.v1.0.G009229, HL.SW.v1.0.G009250, HL.SW.v1.0.G009253, HL.SW.v1.0.G009285, HL.SW.v1.0.G009352,
HL.SW.v1.0.G009356, HL.SW.v1.0.G009361, HL.SW.v1.0.G009362, HL.SW.v1.0.G009413, HL.SW.v1.0.G009437, HL.SW.v1.0.G009457, HL.SW.v1.0.G009471, HL.SW.v1.0.G009492, HL.SW.v1.0.G009501, HL.SW.v1.0.G009511, HL.SW.v1.0.G009595, HL.SW.v1.0.G009602, HL.SW.v1.0.G009603, HL.SW.v1.0.G009613, HL.SW.v1.0.G009618, HL.SW.v1.0.G009662, HL.SW.v1.0.G009717, HL.SW.v1.0.G009723, HL.SW.v1.0.G009743, HL.SW.v1.0.G009754, HL.SW.v1.0.G009781, HL.SW.v1.0.G009845, HL.SW.v1.0.G009890, HL.SW.v1.0.G009902, HL.SW.v1.0.G009907,
HL.SW.v1.0.G009912, HL.SW.v1.0.G009931, HL.SW.v1.0.G009959, HL.SW.v1.0.G009963, HL.SW.v1.0.G009999, HL.SW.v1.0.G010009, HL.SW.v1.0.G010019, HL.SW.v1.0.G010023, HL.SW.v1.0.G010065, HL.SW.v1.0.G010092, HL.SW.v1.0.G010103, HL.SW.v1.0.G010117, HL.SW.v1.0.G010125, HL.SW.v1.0.G010148, HL.SW.v1.0.G010177, HL.SW.v1.0.G010282, HL.SW.v1.0.G010301, HL.SW.v1.0.G010311, HL.SW.v1.0.G010322, HL.SW.v1.0.G010362, HL.SW.v1.0.G010429, HL.SW.v1.0.G010432, HL.SW.v1.0.G010460, HL.SW.v1.0.G010464, HL.SW.v1.0.G010479,
HL.SW.v1.0.G010485, HL.SW.v1.0.G010523, HL.SW.v1.0.G010526, HL.SW.v1.0.G010542, HL.SW.v1.0.G010548, HL.SW.v1.0.G010575, HL.SW.v1.0.G010594, HL.SW.v1.0.G010595, HL.SW.v1.0.G010640, HL.SW.v1.0.G010663, HL.SW.v1.0.G010676, HL.SW.v1.0.G010769, HL.SW.v1.0.G010781, HL.SW.v1.0.G010807, HL.SW.v1.0.G010811, HL.SW.v1.0.G010845, HL.SW.v1.0.G010900, HL.SW.v1.0.G010902, HL.SW.v1.0.G010934, HL.SW.v1.0.G010935, HL.SW.v1.0.G010955, HL.SW.v1.0.G011034, HL.SW.v1.0.G011040, HL.SW.v1.0.G011065, HL.SW.v1.0.G011126,
HL.SW.v1.0.G011157, HL.SW.v1.0.G011174, HL.SW.v1.0.G011192, HL.SW.v1.0.G011220, HL.SW.v1.0.G011225, HL.SW.v1.0.G011231, HL.SW.v1.0.G011235, HL.SW.v1.0.G011237, HL.SW.v1.0.G011242, HL.SW.v1.0.G011270, HL.SW.v1.0.G011277, HL.SW.v1.0.G011283, HL.SW.v1.0.G011294, HL.SW.v1.0.G011312, HL.SW.v1.0.G011355, HL.SW.v1.0.G011398, HL.SW.v1.0.G011419, HL.SW.v1.0.G011428, HL.SW.v1.0.G011436, HL.SW.v1.0.G011445, HL.SW.v1.0.G011457, HL.SW.v1.0.G011459, HL.SW.v1.0.G011471, HL.SW.v1.0.G011485, HL.SW.v1.0.G011493,
HL.SW.v1.0.G011496, HL.SW.v1.0.G011538, HL.SW.v1.0.G011554, HL.SW.v1.0.G011589, HL.SW.v1.0.G011593, HL.SW.v1.0.G011606, HL.SW.v1.0.G011629, HL.SW.v1.0.G011634, HL.SW.v1.0.G011641, HL.SW.v1.0.G011664, HL.SW.v1.0.G011693, HL.SW.v1.0.G011726, HL.SW.v1.0.G011729, HL.SW.v1.0.G011739, HL.SW.v1.0.G011774, HL.SW.v1.0.G011807, HL.SW.v1.0.G011808, HL.SW.v1.0.G011826, HL.SW.v1.0.G011838, HL.SW.v1.0.G011858, HL.SW.v1.0.G011869, HL.SW.v1.0.G011881, HL.SW.v1.0.G011907, HL.SW.v1.0.G011932, HL.SW.v1.0.G012026,
HL.SW.v1.0.G012031, HL.SW.v1.0.G012039, HL.SW.v1.0.G012050, HL.SW.v1.0.G012067, HL.SW.v1.0.G012074, HL.SW.v1.0.G012084, HL.SW.v1.0.G012087, HL.SW.v1.0.G012111, HL.SW.v1.0.G012148, HL.SW.v1.0.G012213, HL.SW.v1.0.G012222, HL.SW.v1.0.G012244, HL.SW.v1.0.G012245, HL.SW.v1.0.G012250, HL.SW.v1.0.G012251, HL.SW.v1.0.G012273, HL.SW.v1.0.G012281, HL.SW.v1.0.G012300, HL.SW.v1.0.G012301, HL.SW.v1.0.G012316, HL.SW.v1.0.G012322, HL.SW.v1.0.G012356, HL.SW.v1.0.G012357, HL.SW.v1.0.G012363, HL.SW.v1.0.G012393,
HL.SW.v1.0.G012424, HL.SW.v1.0.G012451, HL.SW.v1.0.G012457, HL.SW.v1.0.G012607, HL.SW.v1.0.G012639, HL.SW.v1.0.G012648, HL.SW.v1.0.G012663, HL.SW.v1.0.G012676, HL.SW.v1.0.G012712, HL.SW.v1.0.G012716, HL.SW.v1.0.G012728, HL.SW.v1.0.G012753, HL.SW.v1.0.G012755, HL.SW.v1.0.G012781, HL.SW.v1.0.G012784, HL.SW.v1.0.G012785, HL.SW.v1.0.G012795, HL.SW.v1.0.G012835, HL.SW.v1.0.G012846, HL.SW.v1.0.G012863, HL.SW.v1.0.G012868, HL.SW.v1.0.G012883, HL.SW.v1.0.G012887, HL.SW.v1.0.G012903, HL.SW.v1.0.G012920,
HL.SW.v1.0.G012938, HL.SW.v1.0.G012958, HL.SW.v1.0.G012962, HL.SW.v1.0.G012964, HL.SW.v1.0.G012965, HL.SW.v1.0.G012968, HL.SW.v1.0.G012980, HL.SW.v1.0.G013059, HL.SW.v1.0.G013095, HL.SW.v1.0.G013097, HL.SW.v1.0.G013125, HL.SW.v1.0.G013126, HL.SW.v1.0.G013139, HL.SW.v1.0.G013205, HL.SW.v1.0.G013206, HL.SW.v1.0.G013208, HL.SW.v1.0.G013212, HL.SW.v1.0.G013214, HL.SW.v1.0.G013226, HL.SW.v1.0.G013236, HL.SW.v1.0.G013263, HL.SW.v1.0.G013276, HL.SW.v1.0.G013284, HL.SW.v1.0.G013312, HL.SW.v1.0.G013324,
HL.SW.v1.0.G013381, HL.SW.v1.0.G013408, HL.SW.v1.0.G013420, HL.SW.v1.0.G013464, HL.SW.v1.0.G013478, HL.SW.v1.0.G013486, HL.SW.v1.0.G013489, HL.SW.v1.0.G013546, HL.SW.v1.0.G013555, HL.SW.v1.0.G013593, HL.SW.v1.0.G013605, HL.SW.v1.0.G013629, HL.SW.v1.0.G013630, HL.SW.v1.0.G013643, HL.SW.v1.0.G013652, HL.SW.v1.0.G013669, HL.SW.v1.0.G013677, HL.SW.v1.0.G013690, HL.SW.v1.0.G013723, HL.SW.v1.0.G013755, HL.SW.v1.0.G013783, HL.SW.v1.0.G013796, HL.SW.v1.0.G013798, HL.SW.v1.0.G013835, HL.SW.v1.0.G013851,
HL.SW.v1.0.G013885, HL.SW.v1.0.G013892, HL.SW.v1.0.G013893, HL.SW.v1.0.G013908, HL.SW.v1.0.G013933, HL.SW.v1.0.G013934, HL.SW.v1.0.G013940, HL.SW.v1.0.G013941, HL.SW.v1.0.G013945, HL.SW.v1.0.G013948, HL.SW.v1.0.G013949, HL.SW.v1.0.G013974, HL.SW.v1.0.G013976, HL.SW.v1.0.G013984, HL.SW.v1.0.G013987, HL.SW.v1.0.G013998, HL.SW.v1.0.G014026, HL.SW.v1.0.G014027, HL.SW.v1.0.G014111, HL.SW.v1.0.G014140, HL.SW.v1.0.G014188, HL.SW.v1.0.G014201, HL.SW.v1.0.G014217, HL.SW.v1.0.G014305, HL.SW.v1.0.G014323,
HL.SW.v1.0.G014329, HL.SW.v1.0.G014339, HL.SW.v1.0.G014355, HL.SW.v1.0.G014372, HL.SW.v1.0.G014375, HL.SW.v1.0.G014377, HL.SW.v1.0.G014379, HL.SW.v1.0.G014385, HL.SW.v1.0.G014410, HL.SW.v1.0.G014411, HL.SW.v1.0.G014416, HL.SW.v1.0.G014441, HL.SW.v1.0.G014450, HL.SW.v1.0.G014457, HL.SW.v1.0.G014462, HL.SW.v1.0.G014465, HL.SW.v1.0.G014472, HL.SW.v1.0.G014473, HL.SW.v1.0.G014484, HL.SW.v1.0.G014505, HL.SW.v1.0.G014517, HL.SW.v1.0.G014552, HL.SW.v1.0.G014567, HL.SW.v1.0.G014588, HL.SW.v1.0.G014595,
HL.SW.v1.0.G014597, HL.SW.v1.0.G014620, HL.SW.v1.0.G014637, HL.SW.v1.0.G014677, HL.SW.v1.0.G014687, HL.SW.v1.0.G014711, HL.SW.v1.0.G014718, HL.SW.v1.0.G014745, HL.SW.v1.0.G014753, HL.SW.v1.0.G014754, HL.SW.v1.0.G014779, HL.SW.v1.0.G014810, HL.SW.v1.0.G014822, HL.SW.v1.0.G014844, HL.SW.v1.0.G014859, HL.SW.v1.0.G014889, HL.SW.v1.0.G014898, HL.SW.v1.0.G014908, HL.SW.v1.0.G014923, HL.SW.v1.0.G014997, HL.SW.v1.0.G015000, HL.SW.v1.0.G015019, HL.SW.v1.0.G015059, HL.SW.v1.0.G015065, HL.SW.v1.0.G015074,
HL.SW.v1.0.G015080, HL.SW.v1.0.G015106, HL.SW.v1.0.G015126, HL.SW.v1.0.G015127, HL.SW.v1.0.G015147, HL.SW.v1.0.G015155, HL.SW.v1.0.G015174, HL.SW.v1.0.G015175, HL.SW.v1.0.G015206, HL.SW.v1.0.G015256, HL.SW.v1.0.G015270, HL.SW.v1.0.G015272, HL.SW.v1.0.G015274, HL.SW.v1.0.G015294, HL.SW.v1.0.G015317, HL.SW.v1.0.G015330, HL.SW.v1.0.G015331, HL.SW.v1.0.G015383, HL.SW.v1.0.G015393, HL.SW.v1.0.G015408, HL.SW.v1.0.G015453, HL.SW.v1.0.G015464, HL.SW.v1.0.G015468, HL.SW.v1.0.G015545, HL.SW.v1.0.G015546,
HL.SW.v1.0.G015579, HL.SW.v1.0.G015581, HL.SW.v1.0.G015584, HL.SW.v1.0.G015586, HL.SW.v1.0.G015601, HL.SW.v1.0.G015616, HL.SW.v1.0.G015626, HL.SW.v1.0.G015627, HL.SW.v1.0.G015657, HL.SW.v1.0.G015676, HL.SW.v1.0.G015677, HL.SW.v1.0.G015723, HL.SW.v1.0.G015741, HL.SW.v1.0.G015753, HL.SW.v1.0.G015773, HL.SW.v1.0.G015783, HL.SW.v1.0.G015790, HL.SW.v1.0.G015806, HL.SW.v1.0.G015827, HL.SW.v1.0.G015830, HL.SW.v1.0.G015862, HL.SW.v1.0.G015870, HL.SW.v1.0.G015907, HL.SW.v1.0.G015922, HL.SW.v1.0.G015983,
HL.SW.v1.0.G015984, HL.SW.v1.0.G015985, HL.SW.v1.0.G016015, HL.SW.v1.0.G016071, HL.SW.v1.0.G016079, HL.SW.v1.0.G016080, HL.SW.v1.0.G016087, HL.SW.v1.0.G016132, HL.SW.v1.0.G016157, HL.SW.v1.0.G016177, HL.SW.v1.0.G016187, HL.SW.v1.0.G016237, HL.SW.v1.0.G016254, HL.SW.v1.0.G016299, HL.SW.v1.0.G016333, HL.SW.v1.0.G016334, HL.SW.v1.0.G016337, HL.SW.v1.0.G016349, HL.SW.v1.0.G016361, HL.SW.v1.0.G016363, HL.SW.v1.0.G016418, HL.SW.v1.0.G016427, HL.SW.v1.0.G016428, HL.SW.v1.0.G016454, HL.SW.v1.0.G016466,
HL.SW.v1.0.G016519, HL.SW.v1.0.G016527, HL.SW.v1.0.G016540, HL.SW.v1.0.G016544, HL.SW.v1.0.G016545, HL.SW.v1.0.G016555, HL.SW.v1.0.G016589, HL.SW.v1.0.G016631, HL.SW.v1.0.G016639, HL.SW.v1.0.G016646, HL.SW.v1.0.G016677, HL.SW.v1.0.G016678, HL.SW.v1.0.G016695, HL.SW.v1.0.G016709, HL.SW.v1.0.G016713, HL.SW.v1.0.G016723, HL.SW.v1.0.G016754, HL.SW.v1.0.G016758, HL.SW.v1.0.G016763, HL.SW.v1.0.G016777, HL.SW.v1.0.G016783, HL.SW.v1.0.G016823, HL.SW.v1.0.G016876, HL.SW.v1.0.G016918, HL.SW.v1.0.G016923,
HL.SW.v1.0.G016958, HL.SW.v1.0.G016968, HL.SW.v1.0.G016981, HL.SW.v1.0.G017018, HL.SW.v1.0.G017023, HL.SW.v1.0.G017029, HL.SW.v1.0.G017035, HL.SW.v1.0.G017041, HL.SW.v1.0.G017078, HL.SW.v1.0.G017091, HL.SW.v1.0.G017122, HL.SW.v1.0.G017129, HL.SW.v1.0.G017133, HL.SW.v1.0.G017153, HL.SW.v1.0.G017161, HL.SW.v1.0.G017195, HL.SW.v1.0.G017222, HL.SW.v1.0.G017226, HL.SW.v1.0.G017245, HL.SW.v1.0.G017254, HL.SW.v1.0.G017303, HL.SW.v1.0.G017322, HL.SW.v1.0.G017372, HL.SW.v1.0.G017390, HL.SW.v1.0.G017394,
HL.SW.v1.0.G017412, HL.SW.v1.0.G017420, HL.SW.v1.0.G017505, HL.SW.v1.0.G017538, HL.SW.v1.0.G017540, HL.SW.v1.0.G017557, HL.SW.v1.0.G017558, HL.SW.v1.0.G017559, HL.SW.v1.0.G017561, HL.SW.v1.0.G017641, HL.SW.v1.0.G017686, HL.SW.v1.0.G017768, HL.SW.v1.0.G017769, HL.SW.v1.0.G017776, HL.SW.v1.0.G017781, HL.SW.v1.0.G017816, HL.SW.v1.0.G017826, HL.SW.v1.0.G017838, HL.SW.v1.0.G017850, HL.SW.v1.0.G017925, HL.SW.v1.0.G017929, HL.SW.v1.0.G017978, HL.SW.v1.0.G017988, HL.SW.v1.0.G017994, HL.SW.v1.0.G018049,
HL.SW.v1.0.G018051, HL.SW.v1.0.G018053, HL.SW.v1.0.G018055, HL.SW.v1.0.G018082, HL.SW.v1.0.G018087, HL.SW.v1.0.G018094, HL.SW.v1.0.G018099, HL.SW.v1.0.G018100, HL.SW.v1.0.G018117, HL.SW.v1.0.G018130, HL.SW.v1.0.G018138, HL.SW.v1.0.G018161, HL.SW.v1.0.G018173, HL.SW.v1.0.G018216, HL.SW.v1.0.G018220, HL.SW.v1.0.G018223, HL.SW.v1.0.G018271, HL.SW.v1.0.G018273, HL.SW.v1.0.G018274, HL.SW.v1.0.G018275, HL.SW.v1.0.G018289, HL.SW.v1.0.G018292, HL.SW.v1.0.G018297, HL.SW.v1.0.G018309, HL.SW.v1.0.G018328,
HL.SW.v1.0.G018356, HL.SW.v1.0.G018358, HL.SW.v1.0.G018392, HL.SW.v1.0.G018395, HL.SW.v1.0.G018406, HL.SW.v1.0.G018431, HL.SW.v1.0.G018433, HL.SW.v1.0.G018434, HL.SW.v1.0.G018459, HL.SW.v1.0.G018493, HL.SW.v1.0.G018525, HL.SW.v1.0.G018527, HL.SW.v1.0.G018582, HL.SW.v1.0.G018602, HL.SW.v1.0.G018618, HL.SW.v1.0.G018624, HL.SW.v1.0.G018670, HL.SW.v1.0.G018743, HL.SW.v1.0.G018845, HL.SW.v1.0.G018872, HL.SW.v1.0.G018908, HL.SW.v1.0.G018979, HL.SW.v1.0.G018983, HL.SW.v1.0.G018997, HL.SW.v1.0.G019025,
HL.SW.v1.0.G019034, HL.SW.v1.0.G019059, HL.SW.v1.0.G019063, HL.SW.v1.0.G019109, HL.SW.v1.0.G019111, HL.SW.v1.0.G019134, HL.SW.v1.0.G019174, HL.SW.v1.0.G019186, HL.SW.v1.0.G019221, HL.SW.v1.0.G019234, HL.SW.v1.0.G019249, HL.SW.v1.0.G019252, HL.SW.v1.0.G019261, HL.SW.v1.0.G019268, HL.SW.v1.0.G019299, HL.SW.v1.0.G019324, HL.SW.v1.0.G019376, HL.SW.v1.0.G019414, HL.SW.v1.0.G019490, HL.SW.v1.0.G019512, HL.SW.v1.0.G019522, HL.SW.v1.0.G019528, HL.SW.v1.0.G019574, HL.SW.v1.0.G019624, HL.SW.v1.0.G019639,
HL.SW.v1.0.G019650, HL.SW.v1.0.G019678, HL.SW.v1.0.G019705, HL.SW.v1.0.G019720, HL.SW.v1.0.G019779, HL.SW.v1.0.G019784, HL.SW.v1.0.G019809, HL.SW.v1.0.G019925, HL.SW.v1.0.G019926, HL.SW.v1.0.G019928, HL.SW.v1.0.G019930, HL.SW.v1.0.G019984, HL.SW.v1.0.G020007, HL.SW.v1.0.G020018, HL.SW.v1.0.G020035, HL.SW.v1.0.G020040, HL.SW.v1.0.G020043, HL.SW.v1.0.G020071, HL.SW.v1.0.G020081, HL.SW.v1.0.G020089, HL.SW.v1.0.G020102, HL.SW.v1.0.G020122, HL.SW.v1.0.G020139, HL.SW.v1.0.G020197, HL.SW.v1.0.G020199,
HL.SW.v1.0.G020208, HL.SW.v1.0.G020215, HL.SW.v1.0.G020231, HL.SW.v1.0.G020237, HL.SW.v1.0.G020253, HL.SW.v1.0.G020282, HL.SW.v1.0.G020333, HL.SW.v1.0.G020349, HL.SW.v1.0.G020354, HL.SW.v1.0.G020366, HL.SW.v1.0.G020401, HL.SW.v1.0.G020426, HL.SW.v1.0.G020467, HL.SW.v1.0.G020486, HL.SW.v1.0.G020496, HL.SW.v1.0.G020579, HL.SW.v1.0.G020588, HL.SW.v1.0.G020657, HL.SW.v1.0.G020704, HL.SW.v1.0.G020716, HL.SW.v1.0.G020721, HL.SW.v1.0.G020739, HL.SW.v1.0.G020745, HL.SW.v1.0.G020746, HL.SW.v1.0.G020758,
HL.SW.v1.0.G020778, HL.SW.v1.0.G020801, HL.SW.v1.0.G020808, HL.SW.v1.0.G020812, HL.SW.v1.0.G020819, HL.SW.v1.0.G020853, HL.SW.v1.0.G020888, HL.SW.v1.0.G020918, HL.SW.v1.0.G020921, HL.SW.v1.0.G020950, HL.SW.v1.0.G020953, HL.SW.v1.0.G020963, HL.SW.v1.0.G020999, HL.SW.v1.0.G021027, HL.SW.v1.0.G021028, HL.SW.v1.0.G021034, HL.SW.v1.0.G021052, HL.SW.v1.0.G021062, HL.SW.v1.0.G021079, HL.SW.v1.0.G021081, HL.SW.v1.0.G021084, HL.SW.v1.0.G021104, HL.SW.v1.0.G021108, HL.SW.v1.0.G021124, HL.SW.v1.0.G021134,
HL.SW.v1.0.G021191, HL.SW.v1.0.G021202, HL.SW.v1.0.G021219, HL.SW.v1.0.G021307, HL.SW.v1.0.G021317, HL.SW.v1.0.G021323, HL.SW.v1.0.G021325, HL.SW.v1.0.G021337, HL.SW.v1.0.G021341, HL.SW.v1.0.G021346, HL.SW.v1.0.G021347, HL.SW.v1.0.G021386, HL.SW.v1.0.G021396, HL.SW.v1.0.G021411, HL.SW.v1.0.G021461, HL.SW.v1.0.G021496, HL.SW.v1.0.G021544, HL.SW.v1.0.G021571, HL.SW.v1.0.G021580, HL.SW.v1.0.G021595, HL.SW.v1.0.G021608, HL.SW.v1.0.G021634, HL.SW.v1.0.G021700, HL.SW.v1.0.G021703, HL.SW.v1.0.G021708,
HL.SW.v1.0.G021713, HL.SW.v1.0.G021718, HL.SW.v1.0.G021749, HL.SW.v1.0.G021752, HL.SW.v1.0.G021754, HL.SW.v1.0.G021759, HL.SW.v1.0.G021808, HL.SW.v1.0.G021816, HL.SW.v1.0.G021843, HL.SW.v1.0.G021858, HL.SW.v1.0.G021867, HL.SW.v1.0.G021880, HL.SW.v1.0.G021889, HL.SW.v1.0.G021924, HL.SW.v1.0.G021961, HL.SW.v1.0.G021983, HL.SW.v1.0.G021989, HL.SW.v1.0.G022017, HL.SW.v1.0.G022075, HL.SW.v1.0.G022086, HL.SW.v1.0.G022117, HL.SW.v1.0.G022265, HL.SW.v1.0.G022268, HL.SW.v1.0.G022289, HL.SW.v1.0.G022294,
HL.SW.v1.0.G022315, HL.SW.v1.0.G022340, HL.SW.v1.0.G022354, HL.SW.v1.0.G022378, HL.SW.v1.0.G022384, HL.SW.v1.0.G022405, HL.SW.v1.0.G022423, HL.SW.v1.0.G022449, HL.SW.v1.0.G022477, HL.SW.v1.0.G022505, HL.SW.v1.0.G022510, HL.SW.v1.0.G022515, HL.SW.v1.0.G022518, HL.SW.v1.0.G022536, HL.SW.v1.0.G022548, HL.SW.v1.0.G022597, HL.SW.v1.0.G022609, HL.SW.v1.0.G022611, HL.SW.v1.0.G022624, HL.SW.v1.0.G022625, HL.SW.v1.0.G022657, HL.SW.v1.0.G022709, HL.SW.v1.0.G022712, HL.SW.v1.0.G022719, HL.SW.v1.0.G022723,
HL.SW.v1.0.G022734, HL.SW.v1.0.G022739, HL.SW.v1.0.G022753, HL.SW.v1.0.G022760, HL.SW.v1.0.G022781, HL.SW.v1.0.G022783, HL.SW.v1.0.G022816, HL.SW.v1.0.G022823, HL.SW.v1.0.G022838, HL.SW.v1.0.G022891, HL.SW.v1.0.G022946, HL.SW.v1.0.G022953, HL.SW.v1.0.G023035, HL.SW.v1.0.G023050, HL.SW.v1.0.G023068, HL.SW.v1.0.G023119, HL.SW.v1.0.G023148, HL.SW.v1.0.G023159, HL.SW.v1.0.G023172, HL.SW.v1.0.G023175, HL.SW.v1.0.G023186, HL.SW.v1.0.G023197, HL.SW.v1.0.G023227, HL.SW.v1.0.G023256, HL.SW.v1.0.G023272,
HL.SW.v1.0.G023287, HL.SW.v1.0.G023296, HL.SW.v1.0.G023322, HL.SW.v1.0.G023323, HL.SW.v1.0.G023331, HL.SW.v1.0.G023332, HL.SW.v1.0.G023344, HL.SW.v1.0.G023414, HL.SW.v1.0.G023454, HL.SW.v1.0.G023469, HL.SW.v1.0.G023471, HL.SW.v1.0.G023474, HL.SW.v1.0.G023494, HL.SW.v1.0.G023500, HL.SW.v1.0.G023570, HL.SW.v1.0.G023588, HL.SW.v1.0.G023596, HL.SW.v1.0.G023604, HL.SW.v1.0.G023624, HL.SW.v1.0.G023625, HL.SW.v1.0.G023647, HL.SW.v1.0.G023648, HL.SW.v1.0.G023661, HL.SW.v1.0.G023672, HL.SW.v1.0.G023744
